# Cytoskeleton organisation > microfilament network > actin-membrane compartment interaction

Organism: Solanum lycopersicum
Source: MapMan bin assignment (MapMan store resource 539)

Cytoskeleton organisation > microfilament network > actin-membrane compartment interaction > NET-type actin-membrane nexus protein families (10):
Solyc11g010630, LOC101259880, LOC101244764, LOC101258957, LOC101253166, LOC101252615, Solyc09g065550, SD1, Solyc04g076350, LOC101267660

Identifier: 20.2.5
Parent bin: Cytoskeleton organisation > microfilament network
Child terms with annotated genes: Cytoskeleton organisation > microfilament network > actin-membrane compartment interaction > NET-type actin-membrane nexus protein families (10)
